Pathway: Glycine, serine and threonine metabolism - Corynebacterium lizhenjunii
KEGG pathway cliz00260
Organism: Corynebacterium lizhenjunii (Prokaryotes > Bacteria > Actinomycetota > Corynebacterium)
Derived from the reference map by orthology, which does not show that the pathway is active here.
Class: Metabolism > Amino acid metabolism

Serine is derived from 3-phospho-D-glycerate, an intermediate of glycolysis, and glycine is derived from serine. Threonine is an essential amino acid, which animals cannot synthesize. In bacteria and plants, threonine is derived from aspartate.

Threonine biosynthesis, aspartate => homoserine => threonine (module M00018, complete in this genome)
(1) L-Aspartate => 4-Phospho-L-aspartate. ATP + L-Aspartate <=> ADP + 4-Phospho-L-aspartate (R00480, EC 2.7.2.4). Catalysed by aspartate kinase: G7Y31_00875.
(2) 4-Phospho-L-aspartate => L-Aspartate 4-semialdehyde. L-Aspartate 4-semialdehyde + Orthophosphate + NADP+ <=> 4-Phospho-L-aspartate + NADPH + H+ (R02291, EC 1.2.1.11). Catalysed by aspartate-semialdehyde dehydrogenase: G7Y31_00880.
(3) L-Aspartate 4-semialdehyde <=> L-Homoserine. L-Homoserine + NAD+ <=> L-Aspartate 4-semialdehyde + NADH + H+ (R01773, EC 1.1.1.3). Catalysed by homoserine dehydrogenase: G7Y31_04585. Alternatively: L-Homoserine + NADP+ <=> L-Aspartate 4-semialdehyde + NADPH + H+ (R01775, EC 1.1.1.3). Catalysed by homoserine dehydrogenase: G7Y31_04585.
(4) L-Homoserine => O-Phospho-L-homoserine. ATP + L-Homoserine <=> ADP + O-Phospho-L-homoserine (R01771, EC 2.7.1.39). Catalysed by homoserine kinase: G7Y31_04590.
(5) O-Phospho-L-homoserine => L-Threonine. O-Phospho-L-homoserine + H2O <=> L-Threonine + Orthophosphate (R01466, EC 4.2.3.1). Catalysed by threonine synthase: G7Y31_08280.

Serine biosynthesis, glycerate-3P => serine (module M00020, complete in this genome)
(1) 3-Phospho-D-glycerate <=> 3-Phosphonooxypyruvate. 3-Phospho-D-glycerate + NAD+ <=> 3-Phosphonooxypyruvate + NADH + H+ (R01513, EC 1.1.1.95). Catalysed by D-3-phosphoglycerate dehydrogenase / 2-oxoglutarate reductase: G7Y31_05025.
(2) 3-Phosphonooxypyruvate <=> O-Phospho-L-serine. O-Phospho-L-serine + 2-Oxoglutarate <=> 3-Phosphonooxypyruvate + L-Glutamate (R04173, EC 2.6.1.52). Catalysed by phosphoserine aminotransferase: G7Y31_03415.
(3) O-Phospho-L-serine => L-Serine. O-Phospho-L-serine + H2O <=> L-Serine + Orthophosphate (R00582, EC 3.1.3.3). Catalysed by phosphoserine phosphatase: serB (G7Y31_09960).

Glycine cleavage system (module M00621, complete in this genome)
(1) Glycine + Lipoylprotein <=> [Protein]-S8-aminomethyldihydrolipoyllysine + CO2 (R03425, EC 1.4.4.2). Catalysed by glycine cleavage system P protein (glycine dehydrogenase): gcvP (G7Y31_08220).
(2) [Protein]-S8-aminomethyldihydrolipoyllysine + Tetrahydrofolate <=> Dihydrolipoylprotein + 5,10-Methylenetetrahydrofolate + Ammonia (R04125, EC 2.1.2.10). Catalysed by glycine cleavage system T protein (aminomethyltransferase): gcvT (G7Y31_08225).
(3) Dihydrolipoylprotein => Lipoylprotein. Dihydrolipoylprotein + NAD+ <=> Lipoylprotein + NADH + H+ (R03815, EC 1.8.1.4). Catalysed by dihydrolipoyl dehydrogenase: lpdA (G7Y31_01245).
(4) From the substrate of step 2: Glycine + Tetrahydrofolate => Ammonia + 5,10-Methylenetetrahydrofolate. Glycine + Tetrahydrofolate + NAD+ <=> 5,10-Methylenetetrahydrofolate + Ammonia + CO2 + NADH + H+ (R01221, EC 1.4.1.27). Catalysed by glycine cleavage system P protein (glycine dehydrogenase): gcvP; dihydrolipoyl dehydrogenase: lpdA; glycine cleavage system T protein (aminomethyltransferase): gcvT; glycine cleavage system H protein: gcvH (G7Y31_08230).

Further reactions
- Glycine <=> L-Serine. 5,10-Methylenetetrahydrofolate + Glycine + H2O <=> Tetrahydrofolate + L-Serine (R00945, EC 2.1.2.1). Catalysed by glycine hydroxymethyltransferase: G7Y31_04070.
- L-Serine => Pyruvate. L-Serine <=> Pyruvate + Ammonia (R00220, EC 4.3.1.17, 4.3.1.19). Catalysed by L-serine dehydratase: G7Y31_06405; threonine dehydratase: ilvA (G7Y31_07880).
- L-Threonine => 2-Oxobutanoate. L-Threonine <=> 2-Oxobutanoate + Ammonia (R00996, EC 4.3.1.19). Catalysed by threonine dehydratase: ilvA.
- L-Serine => L-Tryptophan. L-Serine + Indoleglycerol phosphate <=> L-Tryptophan + D-Glyceraldehyde 3-phosphate + H2O (R02722, EC 4.2.1.20). Catalysed by tryptophan synthase alpha chain: trpA (G7Y31_11720); tryptophan synthase beta chain: trpB (G7Y31_11715).
- D-Glycerate => 2-Phospho-D-glycerate. D-Glycerate + ATP <=> 2-Phospho-D-glycerate + ADP (R08572, EC 2.7.1.165). Catalysed by glycerate 2-kinase: G7Y31_07715.
- 2-Phospho-D-glycerate <=> 3-Phospho-D-glycerate (R01518, EC 5.4.2.11). Catalysed by 2,3-bisphosphoglycerate-dependent phosphoglycerate mutase: G7Y31_01375.

Modules complete in this genome
- Serine biosynthesis, glycerate-3P => serine (M00020)
- Threonine biosynthesis, aspartate => homoserine => threonine (M00018)
- Glycine cleavage system (M00621)
